tRNA modification in Marinilongibacter aquaticus YYF0007

Genome GCF_020149935.1 (Bacteroidota); 36 of 67 orthologous groups present.

- DusA, tRNA-dihydrouridine synthase (COG0042; EC 1.3.1.91): LAG90_RS14560 (WP_261448584.1, 342 aa)
- MiaA, tRNA A37 N6-isopentenylltransferase MiaA (COG0324; EC 2.5.1.75): LAG90_RS07490 (WP_261451700.1, 301 aa)
- MiaB, tRNA A37 methylthiotransferase MiaB (COG0621; EC 2.8.4.3): LAG90_RS01225 (WP_261450404.1, 444 aa), LAG90_RS04105 (WP_261451026.1, 479 aa), LAG90_RS15015 (WP_261448783.1, 436 aa)
- MiaE, tRNA isopentenyl-2-thiomethyl-A37 hydroxylase MiaE (COG4445): LAG90_RS04080 (WP_261451021.1, 199 aa)
- TsaB, tRNA A37 threonylcarbamoyladenosine modification protein TsaB (COG1214): LAG90_RS16075 (WP_261449169.1, 232 aa)
- TsaC, tRNA A37 threonylcarbamoyladenosine synthetase subunit TsaC/SUA5/YrdC (COG0009; EC 2.7.7.87): LAG90_RS01900 (WP_261450537.1, 316 aa), LAG90_RS03390 (WP_261450889.1, 209 aa)
- TsaD, tRNA A37 threonylcarbamoyltransferase TsaD (COG0533; EC 2.3.1.234): LAG90_RS14260 (WP_261448457.1, 337 aa)
- TsaE, tRNA A37 threonylcarbamoyladenosine biosynthesis protein TsaE (COG0802): LAG90_RS07405 (WP_261451681.1, 142 aa)
- TrmB, tRNA G46 N7-methylase TrmB (COG0220; EC 2.1.1.33): LAG90_RS02160 (WP_310586673.1, 217 aa)
- TrmD, tRNA G37 N-methylase TrmD (COG0336; EC 2.1.1.228): LAG90_RS02125 (WP_261450581.1, 227 aa)
- MnmA, tRNA U34 2-thiouridine synthase MnmA/TrmU, contains the PP-loop ATPase domain (COG0482; EC 2.8.1.13): LAG90_RS01985 (WP_261450554.1, 369 aa)
- MnmC, tRNA U34 5-methylaminomethyl-2-thiouridine-forming methyltransferase MnmC (COG4121; EC 2.1.1.61): LAG90_RS13175 (WP_261447954.1, 208 aa)
- MnmE, tRNA U34 5-carboxymethylaminomethyl modifying GTPase MnmE/TrmE (COG0486): LAG90_RS05540 (WP_261451300.1, 447 aa)
- MnmG, tRNA U34 5-carboxymethylaminomethyl modifying enzyme MnmG/GidA (COG0445): LAG90_RS11785 (WP_261447602.1, 620 aa)
- PcnB, tRNA nucleotidyltransferase/poly(A) polymerase (COG0617; EC 2.7.7.72): LAG90_RS06580 (WP_261451504.1, 484 aa)
- QueA, S-adenosylmethionine:tRNA-ribosyltransferase-isomerase (queuine synthetase) (COG0809; EC 2.4.99.17): LAG90_RS04060 (WP_261451017.1, 350 aa), LAG90_RS13030 (WP_261447917.1, 401 aa)
- QueD, 6-pyruvoyl-tetrahydropterin synthase (COG0720; EC 4.1.2.50): LAG90_RS03345 (WP_261450881.1, 138 aa), LAG90_RS16635 (WP_261449337.1, 136 aa)
- QueE, 7-carboxy-7-deazaguanine synthase NrdG/QueE (COG0602; EC:4.3.99.3): LAG90_RS00435 (WP_261450249.1, 206 aa)
- QueG, Epoxyqueuosine reductase QueG (queuosine biosynthesis) (COG1600; EC 1.17.99.6): LAG90_RS03205 (WP_261450853.1, 316 aa)
- SpoU, tRNA G18 (ribose-2'-O)-methylase SpoU (COG0566; EC 2.1.1.34): LAG90_RS06610 (WP_261451510.1, 262 aa), LAG90_RS07640 (WP_261451737.1, 178 aa), LAG90_RS17500 (WP_261449608.1, 251 aa)
- TadA, tRNA(Arg) A34 adenosine deaminase TadA (COG0590; EC 3.5.4.33): LAG90_RS10935 (WP_261447407.1, 152 aa)
- RluF, tRNA(Tyr)-35 pseudouridylate synthase RluF (COG1187): LAG90_RS01920 (WP_261450541.1, 194 aa), LAG90_RS06435 (WP_261451475.1, 544 aa)
- Tgt, Queuine/archaeosine tRNA-ribosyltransferase (COG0343; EC 2.4.2.29): LAG90_RS10035 (WP_261452307.1, 376 aa)
- TilS, tRNA(Ile)-lysidine synthase TilS/MesJ or tRNA-C32 2-thiocytidine synthase TtcA (COG0037; EC 6.3.4.19;EC 2.8.1.-): LAG90_RS18890 (WP_261449936.1, 444 aa)
- Trm4, tRNA-C34 or C48 C5-methylase Trm4/Trm9 (COG0144; EC:2.1.1.229;EC 2.1.1.-): LAG90_RS08265 (WP_261451927.1, 448 aa), LAG90_RS19645 (WP_261450097.1, 400 aa)
- Trm5, tRNA-G37 N-methylase Trm5 (COG2520; EC 2.1.1.228): LAG90_RS02255 (WP_261450605.1, 284 aa)
- TrmA, tRNA/tmRNA/rRNA uracil-C5-methylase, TrmA/RlmC/RlmD family (COG2265; EC 2.1.1.35;EC 2.1.1.189;EC 2.1.1.190): LAG90_RS02680 (WP_261450722.1, 467 aa), LAG90_RS04200 (WP_261451045.1, 392 aa)
- Dcm, tRNA-C38 C5-methylase DNMT2/TRDMT1 (COG0270; EC 2.1.1.204): LAG90_RS15780 (WP_261449046.1, 530 aa)
- CmoB, tRNA-U34 carboxymethyltransferase CmoB (COG0500; EC 2.5.1.-): LAG90_RS17575 (WP_261449633.1, 199 aa)
- CmoM, tRNA-U34 5-carboxymethoxyuridine methylase CmoM (COG2227; EC:2.1.1.-): LAG90_RS00645 (WP_261450290.1, 257 aa), LAG90_RS01330 (WP_261450424.1, 275 aa), LAG90_RS02600 (WP_261450693.1, 207 aa), LAG90_RS03070 (WP_261450827.1, 219 aa), LAG90_RS13850 (WP_261448265.1, 228 aa), LAG90_RS19615 (WP_261450090.1, 294 aa)
- TapT, tRNA-U47 aminocarboxypropyltransferase TapT (COG1187; EC:2.5.1.25): LAG90_RS01920 (WP_261450541.1, 194 aa), LAG90_RS06435 (WP_261451475.1, 544 aa)
- TrmN6, tRNA1(Val) A37 N6-methylase TrmN6 (COG4123; EC 2.1.1.223): LAG90_RS05825 (WP_261451355.1, 230 aa)
- TrmR, tRNA 5-hydroxyU34 O-methylase TrmR/YrrM (COG4122; EC 2.1.1.-): LAG90_RS00370 (WP_261450236.1, 256 aa), LAG90_RS05745 (WP_261451339.1, 212 aa), LAG90_RS13495 (WP_310586656.1, 195 aa)
- Trm14, tRNA-G6 N2-methylase Trm14 (COG0116; EC 2.1.1.256): LAG90_RS03615 (WP_261450932.1, 373 aa)
- TruA, tRNA-U38,U39,U40 pseudouridine synthase TruA (COG0101; EC 5.4.99.12): LAG90_RS01910 (WP_261450539.1, 252 aa)
- TruB, tRNA-U55 pseudouridine synthase TruB (COG0130; EC 5.4.99.25): LAG90_RS01400 (WP_261450438.1, 227 aa)
Not found in this genome: TcdA (COG1179), Bud32 (COG3642), Pcc1 (COG2892), Trm11 (COG1041), QueC (COG0603), QueFC (COG0780), CCA1 (COG1746), Cgi121 (COG1617), Gcd14 (COG2519), Pus10 (COG1258), SEN2 (COG1676), SelU (COG2603), Tan1 (COG1818), Thg1 (COG4021), TiaS (COG1571), TmcA (COG1444), TmcAL (COG1323), Trl1 (COG5324), Trm7 (COG0293), TrmFO (COG1206), TrmJ (COG0565), TrmK (COG2384), TrmL (COG0219), TrmO (COG1720), TrmY (COG1901), Trm1 (COG1867), Trm10 (COG2419), TruD (COG0585), Tyw1 (COG0731), Tyw3 (COG1590),  (COG2117)
